Apoptosis - multiple species - Drosophila willistoni
KEGG pathway dwi04215
Organism: Drosophila willistoni (Eukaryotes > Animals > Insects > Diptera)
The steps and any description are KEGG's general ones. This genome's genes are matched to them by orthology.
Class: Cellular Processes > Cell growth and death

Apoptosis is an evolutionarily conserved process used by multicellular organisms to developmentally regulate cell number or to eliminate cells that are potentially detrimental to the organism. The major players are caspases, caspase inhibitors, members of the Bcl-2 family of pro- and anti-apoptotic proteins and adaptors of the Ced-4/APAF-1 type. Mammals, by comparison with Caenorhabditis and Drosophila, exhibit highly complex extrinsic and intrinsic pathways for apoptosis induction. However, recent analyses of whole genome sequences from cnidarians (e.g. Hydra) suggest that the caspase and Bcl-2 families were already highly complex in cnidarians and that Caenorhabditis and Drosophila lost many of the genes involved in apoptosis.

[Interactions and regulation (reference wiring, genes placed by orthology)]
* Key: -> activation, -| inhibition, => induced expression, =| repressed expression, --- binding, -+- dissociation, ..> indirect effect, -/- lost interaction, ... state change.
* Fadd -> 6644580 [CASP8]
* 6644580 [CASP8] -> Decay group (Decay, 6647739 [CASP7], 6647740 [CASP7], 6647741 [CASP7])
* HtrA2 -| Diap2/Det
* Diap2/Det -| Decay group
* Septin4 -| Diap2/Det
* Cyt-c-p/Cyt-c-d -> Dark
* bsk -> Dark (indirect effect)
* Dark -> Dronc
* Dronc -> Decay group; 6652113 [DCP1]
* Debcl -| Buffy
* Buffy -| Dark (indirect effect)
* grim -| 26529493 [BIRC7_8]/6646469 [BIRC7_8]
* 26529493 [BIRC7_8]/6646469 [BIRC7_8] -| Decay group; 6652113 [DCP1]
* 26529493 [BIRC7_8]/6646469 [BIRC7_8] -| Dronc (ubiquitination)
* 6645575 [RPR] -| 26529493 [BIRC7_8]/6646469 [BIRC7_8]
* hid -| 26529493 [BIRC7_8]/6646469 [BIRC7_8]

[Genes]
* Fadd (6643008): fas-associated death domain protein isoform X1 [K02373]
* 6644580: caspase-8 [K04398; EC 3.4.22.61]
* Decay (6646969): caspase-3 [K04397; EC 3.4.22.60]
* 6647739: caspase [K04397; EC 3.4.22.60]
* 6647740: caspase [K04397; EC 3.4.22.60]
* 6647741: caspase [K04397; EC 3.4.22.60]
* Cyt-c-p (6641834): cytochrome c-2 [K08738]
* Cyt-c-d (6643456): cytochrome c-1 [K08738]
* Dark (6640154): uncharacterized protein LOC6640154 [K02084]
* HtrA2 (6647029): serine protease HTRA2, mitochondrial [K08669; EC 3.4.21.108]
* Septin4 (6648429): septin-2 isoform X1 [K16943]
* Diap2 (6640629): death-associated inhibitor of apoptosis 2 [K16060]
* Det (6646903): baculoviral IAP repeat-containing protein 5 [K08731]
* bsk (6649965): stress-activated protein kinase JNK isoform X1 [K04440; EC 2.7.11.24]
* Dronc (6638916): caspase Dronc [K20009; EC 3.4.22.-]
* 6652113: caspase-1 [K20008; EC 3.4.22.-]
* Debcl (6639783): bcl-2-related ovarian killer protein homolog B [K02561]
* Buffy (6646274): bcl-2-related ovarian killer protein isoform X1 [K20017]
* grim (6645578): cell death protein Grim [K20018]
* 6645575: cell death protein rpr [K20014]
* hid (6645270): cell death protein hid [K20016]
* 26529493: death-associated inhibitor of apoptosis 1 [K16061]
* 6646469: death-associated inhibitor of apoptosis 1 [K16061]
* Atg6 (6647471): beclin-1-like protein [K08334]
* Bruce (6651097): baculoviral IAP repeat-containing protein 6 isoform X7 [K10586; EC 2.3.2.23]
